MapMan bin: Protein biosynthesis > ribosome biogenesis > small ribosomal subunit (SSU) > SSU processome > pre-40S ribosomal subunit nuclear assembly > UtpB module > assembly factor (UTP6)
Species: Hordeum vulgare
Database: MapMan bin assignment (PLAZA 5.0)
Identifier: 17.1.3.2.1.3.6
Parent bin: Protein biosynthesis > ribosome biogenesis > small ribosomal subunit (SSU) > SSU processome > pre-40S ribosomal subunit nuclear assembly > UtpB module

Genes assigned to this bin (1):
- Horvu_MOREX_2H01G384300
